One subsystem of AGORA2 Anaerostipes hadrus ERR1022376, a genome-scale metabolic model of Anaerostipes hadrus ERR1022376, version 2.01: 18 reactions and 7 genes.

1. Hydrolysis of L-alanyl-L-aspartate, EC 3.4.11.23
   L-alanyl-L-aspartate + H2O <-> L-alanine + L-aspartate  (cytosol)
   Genes: (ERR1022376.contigs.RAST.CDS.1470 or ERR1022376.contigs.RAST.CDS.1313 or ERR1022376.contigs.RAST.CDS.784) or ERR1022376.contigs.RAST.CDS.1005 or (ERR1022376.contigs.RAST.CDS.5686 or ERR1022376.contigs.RAST.CDS.3118) or ERR1022376.contigs.RAST.CDS.4671

2. Hydrolysis of L-alanyl-L-glutamine, EC 3.4.11.23
   L-alanyl-L-glutamine + H2O <-> L-alanine + L-glutamine  (cytosol)
   Genes: (ERR1022376.contigs.RAST.CDS.784 or ERR1022376.contigs.RAST.CDS.1313 or ERR1022376.contigs.RAST.CDS.1470) or ERR1022376.contigs.RAST.CDS.1005 or (ERR1022376.contigs.RAST.CDS.5686 or ERR1022376.contigs.RAST.CDS.3118) or ERR1022376.contigs.RAST.CDS.4671

3. Hydrolysis of L-alanyl-L-glutamate, EC 3.4.11.23
   L-alanyl-L-glutamate + H2O <-> L-alanine + L-glutamate  (cytosol)
   Genes: (ERR1022376.contigs.RAST.CDS.784 or ERR1022376.contigs.RAST.CDS.1313 or ERR1022376.contigs.RAST.CDS.1470) or ERR1022376.contigs.RAST.CDS.1005 or (ERR1022376.contigs.RAST.CDS.5686 or ERR1022376.contigs.RAST.CDS.3118) or ERR1022376.contigs.RAST.CDS.4671

4. Hydrolysis of L-alanylglycine, EC 3.4.11.23
   L-alanylglycine + H2O <-> L-alanine + Glycine  (cytosol)
   Genes: (ERR1022376.contigs.RAST.CDS.784 or ERR1022376.contigs.RAST.CDS.1313 or ERR1022376.contigs.RAST.CDS.1470) or ERR1022376.contigs.RAST.CDS.1005 or (ERR1022376.contigs.RAST.CDS.3118 or ERR1022376.contigs.RAST.CDS.5686) or ERR1022376.contigs.RAST.CDS.4671

5. Hydrolysis of L-alanyl-L-histidine, EC 3.4.11.23
   L-alanyl-L-histidine + H2O <-> L-alanine + L-histidine  (cytosol)
   Genes: (ERR1022376.contigs.RAST.CDS.1470 or ERR1022376.contigs.RAST.CDS.1313 or ERR1022376.contigs.RAST.CDS.784) or ERR1022376.contigs.RAST.CDS.1005 or (ERR1022376.contigs.RAST.CDS.5686 or ERR1022376.contigs.RAST.CDS.3118) or ERR1022376.contigs.RAST.CDS.4671

6. Hydrolysis of L-alanyl-L-leucine, EC 3.4.11.23
   L-alanyl-L-leucine + H2O <-> L-alanine + L-leucine  (cytosol)
   Genes: (ERR1022376.contigs.RAST.CDS.1470 or ERR1022376.contigs.RAST.CDS.1313 or ERR1022376.contigs.RAST.CDS.784) or ERR1022376.contigs.RAST.CDS.1005 or (ERR1022376.contigs.RAST.CDS.3118 or ERR1022376.contigs.RAST.CDS.5686) or ERR1022376.contigs.RAST.CDS.4671

7. Hydrolysis of L-alanyl-L-threonine, EC 3.4.11.23
   L-alanyl-L-threonine + H2O <-> L-alanine + L-threonine  (cytosol)
   Genes: (ERR1022376.contigs.RAST.CDS.1470 or ERR1022376.contigs.RAST.CDS.1313 or ERR1022376.contigs.RAST.CDS.784) or ERR1022376.contigs.RAST.CDS.1005 or (ERR1022376.contigs.RAST.CDS.5686 or ERR1022376.contigs.RAST.CDS.3118) or ERR1022376.contigs.RAST.CDS.4671

8. Hydrolysis of L-methionyl-L-alanine, EC 3.4.11.23
   H2O + L-methionyl-L-alanine <-> L-alanine + L-methionine  (cytosol)
   Genes: (ERR1022376.contigs.RAST.CDS.784 or ERR1022376.contigs.RAST.CDS.1313 or ERR1022376.contigs.RAST.CDS.1470) or ERR1022376.contigs.RAST.CDS.1005 or (ERR1022376.contigs.RAST.CDS.5686 or ERR1022376.contigs.RAST.CDS.3118) or ERR1022376.contigs.RAST.CDS.4671

9. Hydrolysis of Glycyl-L-methionine, EC 3.4.11.23
   Glycyl-L-methionine + H2O <-> Glycine + L-methionine  (cytosol)
   Genes: (ERR1022376.contigs.RAST.CDS.784 or ERR1022376.contigs.RAST.CDS.1470 or ERR1022376.contigs.RAST.CDS.1313) or ERR1022376.contigs.RAST.CDS.1005 or (ERR1022376.contigs.RAST.CDS.5686 or ERR1022376.contigs.RAST.CDS.3118) or ERR1022376.contigs.RAST.CDS.4671

10. Hydrolysis of Glycyl-L-asparagine, EC 3.4.11.23
   Glycyl-L-asparagine + H2O <-> L-asparagine + Glycine  (cytosol)
   Genes: (ERR1022376.contigs.RAST.CDS.1313 or ERR1022376.contigs.RAST.CDS.1470 or ERR1022376.contigs.RAST.CDS.784) or ERR1022376.contigs.RAST.CDS.1005 or (ERR1022376.contigs.RAST.CDS.5686 or ERR1022376.contigs.RAST.CDS.3118) or ERR1022376.contigs.RAST.CDS.4671

11. Hydrolysis of Glycyl-L-aspartate, EC 3.4.11.23
   Glycyl-L-aspartate + H2O <-> L-aspartate + Glycine  (cytosol)
   Genes: (ERR1022376.contigs.RAST.CDS.1470 or ERR1022376.contigs.RAST.CDS.1313 or ERR1022376.contigs.RAST.CDS.784) or ERR1022376.contigs.RAST.CDS.1005 or (ERR1022376.contigs.RAST.CDS.5686 or ERR1022376.contigs.RAST.CDS.3118) or ERR1022376.contigs.RAST.CDS.4671

12. Hydrolysis of Glycyl-L-glutamine, EC 3.4.11.23
   Glycyl-L-glutamine + H2O <-> L-glutamine + Glycine  (cytosol)
   Genes: (ERR1022376.contigs.RAST.CDS.784 or ERR1022376.contigs.RAST.CDS.1313 or ERR1022376.contigs.RAST.CDS.1470) or ERR1022376.contigs.RAST.CDS.1005 or (ERR1022376.contigs.RAST.CDS.3118 or ERR1022376.contigs.RAST.CDS.5686) or ERR1022376.contigs.RAST.CDS.4671

13. Hydrolysis of Glycyl-L-glutamate, EC 3.4.11.23
   Glycyl-L-glutamate + H2O <-> L-glutamate + Glycine  (cytosol)
   Genes: (ERR1022376.contigs.RAST.CDS.784 or ERR1022376.contigs.RAST.CDS.1313 or ERR1022376.contigs.RAST.CDS.1470) or ERR1022376.contigs.RAST.CDS.1005 or (ERR1022376.contigs.RAST.CDS.5686 or ERR1022376.contigs.RAST.CDS.3118) or ERR1022376.contigs.RAST.CDS.4671

14. Hydrolysis of Glycylleucine, EC 3.4.11.2
   Glycylleucine + H2O <-> Glycine + L-leucine  (cytosol)
   Genes: (ERR1022376.contigs.RAST.CDS.784 or ERR1022376.contigs.RAST.CDS.1470 or ERR1022376.contigs.RAST.CDS.1313) or ERR1022376.contigs.RAST.CDS.1005 or (ERR1022376.contigs.RAST.CDS.3118 or ERR1022376.contigs.RAST.CDS.5686) or ERR1022376.contigs.RAST.CDS.4671

15. Hydrolysis of Glycylphenylalanine, EC 3.4.11.2
   Glycylphenylalanine + H2O <-> Glycine + L-phenylalanine  (cytosol)
   Genes: (ERR1022376.contigs.RAST.CDS.1470 or ERR1022376.contigs.RAST.CDS.1313 or ERR1022376.contigs.RAST.CDS.784) or ERR1022376.contigs.RAST.CDS.1005 or (ERR1022376.contigs.RAST.CDS.3118 or ERR1022376.contigs.RAST.CDS.5686) or ERR1022376.contigs.RAST.CDS.4671

16. Hydrolysis of Prolylglycine, EC 3.4.13.18
   Glycylproline + H2O <-> Glycine + L-proline  (cytosol)
   Genes: (ERR1022376.contigs.RAST.CDS.784 or ERR1022376.contigs.RAST.CDS.1313 or ERR1022376.contigs.RAST.CDS.1470) or ERR1022376.contigs.RAST.CDS.1005 or (ERR1022376.contigs.RAST.CDS.5686 or ERR1022376.contigs.RAST.CDS.3118) or ERR1022376.contigs.RAST.CDS.4671

17. Hydrolysis of Glycyl-L-tyrosine, EC 3.4.11.23
   Glycyl-L-tyrosine + H2O <-> Glycine + L-tyrosine  (cytosol)
   Genes: (ERR1022376.contigs.RAST.CDS.1470 or ERR1022376.contigs.RAST.CDS.1313 or ERR1022376.contigs.RAST.CDS.784) or ERR1022376.contigs.RAST.CDS.1005 or (ERR1022376.contigs.RAST.CDS.5686 or ERR1022376.contigs.RAST.CDS.3118) or ERR1022376.contigs.RAST.CDS.4671

18. Gly-Cys aminopeptidase
   Gly-Cys + H2O -> L-cysteine + Glycine  (cytosol)
   Genes: (ERR1022376.contigs.RAST.CDS.1470 or ERR1022376.contigs.RAST.CDS.1313 or ERR1022376.contigs.RAST.CDS.784) or ERR1022376.contigs.RAST.CDS.1005 or (ERR1022376.contigs.RAST.CDS.3118 or ERR1022376.contigs.RAST.CDS.5686) or ERR1022376.contigs.RAST.CDS.4671

Subsystem: Peptide metabolism